Pentose phosphate pathway in Thermotoga maritima MSB8
Subsystem of EMBL GEMs Thermotoga maritima MSB8, a genome-scale metabolic model of Thermotoga maritima MSB8. It holds 11 reactions and 12 genes.
The model file names no subsystems; reactions are grouped by the subsystem or pathway that their identifiers have in BiGG, VMH, KEGG or MetaCyc, so a group may be only a fragment of its pathway.

1. Sedoheptulose 1,7-bisphosphate D-glyceraldehyde-3-phosphate-lyase, EC 4.1.2.13
   Sedoheptulose 1,7-bisphosphate <-> Dihydroxyacetone phosphate + D-Erythrose 4-phosphate  (cytosol)
   Genes: NP_228086.1

2. Transaldolase, EC 2.2.1.2
   Glyceraldehyde 3-phosphate + Sedoheptulose 7-phosphate <-> D-Erythrose 4-phosphate + D-Fructose 6-phosphate  (cytosol)
   Genes: NP_228107.1

3. Transketolase, EC 2.2.1.1
   D-Erythrose 4-phosphate + D-Xylulose 5-phosphate <-> D-Fructose 6-phosphate + Glyceraldehyde 3-phosphate  (cytosol)
   Genes: NP_229559.1 or (NP_228761.1 and NP_228762.1)

4. Transketolase, EC 2.2.1.1
   Alpha-D-Ribose 5-phosphate + D-Xylulose 5-phosphate <-> Glyceraldehyde 3-phosphate + Sedoheptulose 7-phosphate  (cytosol)
   Genes: NP_229559.1 or (NP_228761.1 and NP_228762.1)

5. Glucose 6-phosphate dehydrogenase, EC 1.1.1.49
   D-Glucose 6-phosphate + NADP+ <-> 6-phospho-D-glucono-1,5-lactone + H+ + NADPH  (cytosol)
   Genes: NP_228961.1

6. 6-phosphogluconolactonase, EC 3.1.1.31
   6-phospho-D-glucono-1,5-lactone + H2O -> 6-Phospho-D-gluconate + H+  (cytosol)
   Genes: NP_228960.1

7. 6-phosphogluconate dehydratase, EC 4.2.1.12
   6-Phospho-D-gluconate -> 2-Dehydro-3-deoxy-D-gluconate 6-phosphate + H2O  (cytosol)
   Genes: NP_228238.1

8. 2-dehydro-3-deoxy-phosphogluconate aldolase, EC 4.1.2.55
   2-Dehydro-3-deoxy-D-gluconate 6-phosphate -> Glyceraldehyde 3-phosphate + Pyruvate  (cytosol)
   Genes: NP_227882.1

9. Phosphogluconate dehydrogenase, EC 1.1.1.44
   6-Phospho-D-gluconate + NADP+ -> CO2 + NADPH + D-Ribulose 5-phosphate  (cytosol)
   Genes: NP_228248.1

10. Ribulose 5-phosphate 3-epimerase, EC 5.1.3.1
   D-Ribulose 5-phosphate <-> D-Xylulose 5-phosphate  (cytosol)
   Genes: NP_229517.1

11. Ribose-5-phosphate isomerase, EC 5.3.1.6
   Alpha-D-Ribose 5-phosphate <-> D-Ribulose 5-phosphate  (cytosol)
   Genes: NP_228886.1